MapMan bin: Protein biosynthesis > ribosome biogenesis > large ribosomal subunit (LSU) > LSU proteome > component RPL36
Species: Cenchrus purpureus
Database: MapMan bin assignment (PLAZA 5.0)
Identifier: 17.1.2.1.37
Parent bin: Protein biosynthesis > ribosome biogenesis > large ribosomal subunit (LSU) > LSU proteome

Genes assigned to this bin (10):
- GWHGAORA005589
- GWHGAORA010688
- GWHGAORA010907
- GWHGAORA020528
- GWHGAORA020529
- GWHGAORA023709
- GWHGAORA031001
- GWHGAORA043011
- GWHGAORA045401
- GWHGAORA052389
